One subsystem of EMBL GEMs Chitinophaga pinensis DSM 2588, a genome-scale metabolic model of Chitinophaga pinensis DSM 2588: 4 reactions and 2 genes.
The model file names no subsystems; reactions are grouped by the subsystem or pathway that their identifiers have in BiGG, VMH, KEGG or MetaCyc, so a group may be only a fragment of its pathway.

1. Fatty acid  CoA ligase  hexadecanoate, EC 6.2.1.3
   ATP + Coenzyme A + Hexadecanoate (n-C16:0) -> AMP + Palmitoyl-CoA (n-C16:0CoA) + Diphosphate  (cytosol)
   Genes: WP_012788788.1 or WP_012790498.1

2. Fatty acid  CoA ligase  hexadecenoate
   ATP + Coenzyme A + Hexadecenoate (n-C16:1) -> AMP + Hexadecenoyl-CoA (n-C16:1CoA) + Diphosphate  (cytosol)
   Genes: WP_012790498.1

3. Fatty acid  CoA ligase  octadecenoate
   ATP + Coenzyme A + Octadecenoate (n-C18:1) -> AMP + Octadecenoyl-CoA (n-C18:1CoA) + Diphosphate  (cytosol)
   Genes: WP_012790498.1

4. Fatty-acid--CoA ligase (octanoate), EC 6.2.1.3
   ATP + Coenzyme A + Octanoate (n-C8:0) -> AMP + Octanoyl-CoA (n-C8:0CoA) + Diphosphate  (cytosol)

Subsystem: Fatty acid activation